Organism: Flavobacterium sufflavum. Proteins placed by automatic annotation (unreviewed entries).

Sub-pathway: dUMP from dCTP (dUTP route)
Step 2 of 2: dUTP diphosphatase (EC 3.6.1.23). Genes: dut (EOD40_02470, A0A437L3W9)
  dUTP + H2O = dUMP + diphosphate + H(+) [RHEA:10248]

Pathway: dUMP biosynthesis (pyrimidine metabolism) in Flavobacterium sufflavum.
